Pathway: Chloroalkane and chloroalkene degradation - Sphingopyxis terrae subsp. terrae
KEGG pathway ster00625
Organism: Sphingopyxis terrae subsp. terrae (Prokaryotes > Bacteria > Alphaproteobacteria > Sphingopyxis)
The steps and any description are KEGG's general ones. This genome's genes are matched to them by orthology.
Class: Metabolism > Xenobiotics biodegradation and metabolism

Reactions:
* 1,2-Dichloroethane => 2-Chloroethanol. 1,2-Dichloroethane + H2O <=> 2-Chloroethanol + Hydrochloric acid (R05284, EC 3.8.1.5). Catalysed by haloalkane dehalogenase: AOA14_11605.
* Chloroacetaldehyde => Chloroacetic acid. Chloroacetaldehyde + NAD+ + H2O <=> Chloroacetic acid + NADH + H+ (R05286, EC 1.2.1.3). Catalysed by aldehyde dehydrogenase (NAD+): AOA14_02625, AOA14_18355, AOA14_18660.
* Chloroacetic acid => Glycolate. Chloroacetic acid + H2O <=> Glycolate + Hydrochloric acid (R05287, EC 3.8.1.2). Catalysed by 2-haloacid dehalogenase: AOA14_13055.
* trans-1,3-Dichloropropene => trans-3-Chloro-2-propene-1-ol. trans-1,3-Dichloropropene + H2O <=> trans-3-Chloro-2-propene-1-ol + Hydrochloric acid (R05367, EC 3.8.1.5). Catalysed by haloalkane dehalogenase: AOA14_11605.
* trans-3-Chloro-2-propene-1-ol => trans-3-Chloroallyl aldehyde. trans-3-Chloro-2-propene-1-ol + NAD+ <=> trans-3-Chloroallyl aldehyde + NADH + H+ (R05233, EC 1.1.1.1). Catalysed by S-(hydroxymethyl)glutathione dehydrogenase / alcohol dehydrogenase: AOA14_04045, AOA14_09850; alcohol dehydrogenase, propanol-preferring: AOA14_07425.
* trans-3-Chloroallyl aldehyde => trans-3-Chloroacrylic acid. trans-3-Chloroallyl aldehyde + H2O <=> trans-3-Chloroacrylic acid + 2 H+ (R05237, EC 1.2.1.3). Catalysed by aldehyde dehydrogenase (NAD+): AOA14_02625, AOA14_18355, AOA14_18660.
* cis-1,3-Dichloropropene => cis-3-Chloro-2-propene-1-ol. cis-1,3-Dichloropropene + H2O <=> cis-3-Chloro-2-propene-1-ol + Hydrochloric acid (R05368, EC 3.8.1.5). Catalysed by haloalkane dehalogenase: AOA14_11605.
* cis-3-Chloro-2-propene-1-ol => cis-3-Chloroallyl aldehyde. cis-3-Chloro-2-propene-1-ol + NAD+ <=> cis-3-Chloroallyl aldehyde + NADH + H+ (R05234, EC 1.1.1.1). Catalysed by S-(hydroxymethyl)glutathione dehydrogenase / alcohol dehydrogenase: AOA14_04045, AOA14_09850; alcohol dehydrogenase, propanol-preferring: AOA14_07425.
* cis-3-Chloroallyl aldehyde => cis-3-Chloroacrylic acid. cis-3-Chloroallyl aldehyde + H2O <=> cis-3-Chloroacrylic acid + 2 H+ (R05238, EC 1.2.1.3). Catalysed by aldehyde dehydrogenase (NAD+): AOA14_02625, AOA14_18355, AOA14_18660.
